Organism: Pseudosporangium ferrugineum. Proteins placed by automatic annotation (unreviewed entries).

Sub-pathway: L-glutamate 5-semialdehyde from L-glutamate
Step 1 of 2: glutamate 5-kinase (EC 2.7.2.11). Genes: proB (CLV70_117110, A0A2T0RMI2)
  L-glutamate + ATP = L-glutamyl 5-phosphate + ADP [RHEA:14877]
Step 2 of 2: glutamate-5-semialdehyde dehydrogenase (EC 1.2.1.41). Genes: proA (CLV70_117109, A0A2T0RMJ0)
  L-glutamate 5-semialdehyde + phosphate + NADP(+) = L-glutamyl 5-phosphate + NADPH + H(+) [RHEA:19541]

Sub-pathway: L-proline from L-glutamate 5-semialdehyde
Step 1 of 1: pyrroline-5-carboxylate reductase (EC 1.5.1.2). Genes: proC (CLV70_105311, A0A2T0S9S9)
  L-proline + NAD(+) = (S)-1-pyrroline-5-carboxylate + NADH + 2 H(+) [RHEA:14105]
  L-proline + NADP(+) = (S)-1-pyrroline-5-carboxylate + NADPH + 2 H(+) [RHEA:14109]

Not placed at a step:
Other members. Genes: CLV70_103345 (A0A2T0SDG5)

Pathway: L-proline biosynthesis (amino-acid biosynthesis) in Pseudosporangium ferrugineum.
